MapMan bin: Protein homeostasis > ubiquitin-proteasome system > 26S proteasome > 20S core particle > beta-type components > component beta type-2
Species: Oryza sativa Japonica Group
Database: MapMan bin assignment (MapMan store resource 541)
Identifier: 19.2.5.1.2.2
Parent bin: Protein homeostasis > ubiquitin-proteasome system > 26S proteasome > 20S core particle > beta-type components

Genes assigned to this bin (1):
- LOC4338009 (proteasome subunit beta type-7-A)
